L-phenylalanine biosynthesis in Roseomonas mucosa

Class: Amino-acid biosynthesis. Proteins placed by automatic annotation (unreviewed entries).

Sub-pathway: phenylpyruvate from prephenate
Step 1 of 1: prephenate dehydratase (EC 4.2.1.51). Genes: APZ41_016780 (A0A1S8D2H8)
  prephenate + H(+) = 3-phenylpyruvate + CO2 + H2O [RHEA:21648]
